A KEGG organism pathway
Organism: Nitrospira japonica (Prokaryotes > Bacteria > Nitrospirota > Nitrospira)
Derived from the reference map by orthology, which does not show that the pathway is active here.

Genes
  mutS (NSJP_0756): DNA mismatch repair protein MutS [K03555]
  mutS (NSJP_2117): Endonuclease MutS2 [K07456]
  mutL (NSJP_0180): DNA mismatch repair protein MutL [K03572]
  NSJP_2321: ATP-dependent DNA helicase [K03657; EC 5.6.2.4]
  xseA (NSJP_0479): Exodeoxyribonuclease 7 large subunit [K03601; EC 3.1.11.6]
  xseB (NSJP_0478): Exodeoxyribonuclease 7 small subunit [K03602; EC 3.1.11.6]
  recJ (NSJP_0095): Single-stranded-DNA-specific exonuclease RecJ [K07462; EC 3.1.-.-]
  ssb (NSJP_1763): Single-stranded DNA-binding protein [K03111]
  dnaE (NSJP_3479): DNA polymerase III alpha subunit [K02337; EC 2.7.7.7]
  dnaN (NSJP_1004): DNA polymerase III subunit beta [K02338; EC 2.7.7.7]
  dnaX (NSJP_1343): DNA polymerase III, gamma and tau subunits [K02343; EC 2.7.7.7]
  holA (NSJP_0867): putative DNA polymerase III, delta subunit [K02340; EC 2.7.7.7]
  holB (NSJP_4094): DNA polymerase III, delta' subunit [K02341; EC 2.7.7.7]
  ligA (NSJP_3198): DNA ligase [K01972; EC 6.5.1.2]

Name of this pathway: Mismatch repair - Nitrospira japonica
KEGG pathway nja03430
Class: Genetic Information Processing > Replication and repair
